Creatine biosynthesis in Pongo abelii

Class: Amine and polyamine biosynthesis. Proteins placed by automatic annotation (unreviewed entries).

Sub-pathway: creatine from L-arginine and glycine
Step 1 of 2: glycine amidinotransferase (EC 2.1.4.1). Genes: GATM (H2NN48)
  L-arginine + glycine = guanidinoacetate + L-ornithine [RHEA:13201]
  beta-alanine + L-arginine = 3-guanidinopropanoate + L-ornithine [RHEA:75943]
  4-aminobutanoate + L-arginine = 4-guanidinobutanoate + L-ornithine [RHEA:75939]
  taurine + L-arginine = taurocyamine + L-ornithine [RHEA:75947]
Step 2 of 2: guanidinoacetate N-methyltransferase (EC 2.1.1.2). Genes: GAMT (H2NWT9)
  guanidinoacetate + S-adenosyl-L-methionine = creatine + S-adenosyl-L-homocysteine + H(+) [RHEA:10656]
